Target: Pik3cd
Organism: Mus musculus (translated from human by orthology)
Identifier: O35904
Protein name: Phosphatidylinositol 4,5-bisphosphate 3-kinase catalytic subunit delta isoform

Regulation collected from pathway and interaction resources:
1. Phosphorylation at Ser1038 by Pik3cd [HPRD, KEA, PhosphoSite, SIGNOR, phosphoELM; PMID 10064595]